Roseitalea-porphyridii (paromita98/RECONSTRUCTION-OF-GENOME-SCALE-METABOLIC-MODEL): androstenedione degradation II (anaerobic)
Organism: Roseitalea porphyridii
38 reactions and 3 genes.

reaction | equation | compartment | EC | gene rule | PMID
Succinyl-CoA:acetyl-CoA C-acyltransferase | CoA + 3-Oxoadipyl-CoA → Acetyl-CoA + Succinyl-CoA | cytosol | 2.3.1.9, 2.3.1.16 | - | -
acetyl-CoA:propanoyl-CoA 2-C-acetyltransferase | Acetyl-CoA + Propionyl-CoA ⇌ CoA + 2-Methylacetoacetyl-CoA | cytosol | 2.3.1.9, 2.3.1.16 | - | -
butanoyl-CoA:acetyl-CoA C-butanoyltransferase | Acetyl-CoA + Butyryl-CoA ⇌ CoA + 3-Oxohexanoyl-CoA | cytosol | 2.3.1.9, 2.3.1.16 | - | -
(S)-Hydroxyhexanoyl-CoA:NAD+ oxidoreductase | NAD + (S)-Hydroxyhexanoyl-CoA ⇌ H+ + NADH + 3-Oxohexanoyl-CoA | cytosol | 1.1.1.35 | NZ_CP036532_1_2273788_2271812 or NZ_CP036532_1_379299_381452 | -
Octanoyl-CoA:acetyl-CoA C-acyltransferase | Acetyl-CoA + Octanoyl-CoA ⇌ CoA + 3-Oxodecanoyl-CoA | cytosol | 2.3.1.9, 2.3.1.16 | - | -
(S)-Hydroxydecanoyl-CoA:NAD+ oxidoreductase | NAD + (S)-Hydroxydecanoyl-CoA ⇌ H+ + NADH + 3-Oxodecanoyl-CoA | cytosol | 1.1.1.35 | NZ_CP036532_1_2273788_2271812 or NZ_CP036532_1_379299_381452 | -
myristoyl-CoA:acetylCoA C-myristoyltransferase | Acetyl-CoA + Myristoyl-CoA ⇌ CoA + 3-Oxopalmitoyl-CoA | cytosol | 2.3.1.9, 2.3.1.16 | - | -
(S)-3-Hydroxyhexadecanoyl-CoA:NAD+ oxidoreductase | NAD + (S)-3-Hydroxyhexadecanoyl-CoA ⇌ H+ + NADH + 3-Oxopalmitoyl-CoA | cytosol | 1.1.1.35 | NZ_CP036532_1_2273788_2271812 or NZ_CP036532_1_379299_381452 | -
Decanoyl-CoA:acetyl-CoA C-acyltransferase | Acetyl-CoA + Decanoyl-CoA ⇌ CoA + 3-Oxododecanoyl-CoA | cytosol | 2.3.1.9, 2.3.1.16 | - | -
(S)-3-Hydroxydodecanoyl-CoA:NAD+ oxidoreductase | NAD + (S)-3-Hydroxydodecanoyl-CoA ⇌ H+ + NADH + 3-Oxododecanoyl-CoA | cytosol | 1.1.1.35 | NZ_CP036532_1_2273788_2271812 or NZ_CP036532_1_379299_381452 | -
Hexanoyl-CoA:acetyl-CoA C-acyltransferase | Acetyl-CoA + Hexanoyl-CoA ⇌ CoA + 3-Oxooctanoyl-CoA | cytosol | 2.3.1.9, 2.3.1.16 | - | -
(S)-Hydroxyoctanoyl-CoA:NAD+ oxidoreductase | NAD + (S)-Hydroxyoctanoyl-CoA ⇌ H+ + NADH + 3-Oxooctanoyl-CoA | cytosol | 1.1.1.35 | NZ_CP036532_1_2273788_2271812 or NZ_CP036532_1_379299_381452 | -
rxn03796 | CoA + Benzoyl acetyl-CoA ⇌ H+ + Acetyl-CoA + Benzoyl-CoA | cytosol | 2.3.1.9, 2.3.1.16 | - | -
Acyl-CoA:acetyl-CoA C-acyltransferase | Acetyl-CoA + Acyl-CoA ⇌ CoA + 3-Oxoacyl-CoA | cytosol | 2.3.1.9, 2.3.1.16 | - | -
(3S)-3-Hydroxyacyl-CoA:NAD+ oxidoreductase | NAD + (S)-3-Hydroxyacyl-CoA ⇌ H+ + NADH + 3-Oxoacyl-CoA | cytosol | 1.1.1.35 | NZ_CP036532_1_2273788_2271812 or NZ_CP036532_1_379299_381452 | -
Lauroyl-CoA:acetyl-CoA C-acyltransferase | Acetyl-CoA + Lauroyl-CoA ⇌ CoA + 3-Oxotetradecanoyl-CoA | cytosol | 2.3.1.9, 2.3.1.16 | - | -
(S)-3-Hydroxytetradecanoyl-CoA:NAD+ oxidoreductase | H+ + NADH + 3-Oxotetradecanoyl-CoA → NAD + (S)-3-Hydroxytetradecanoyl-CoA | cytosol | 1.1.1.35 | NZ_CP036532_1_2273788_2271812 or NZ_CP036532_1_379299_381452 | -
rxn07681 | Acetyl-CoA + OPC6-CoA ⇌ CoA + 3-Oxo-OPC8-CoA | cytosol | 2.3.1.9, 2.3.1.16 | - | -
rxn07680 | NAD + 3-Hydroxy-OPC8-CoA ⇌ H+ + NADH + 3-Oxo-OPC8-CoA | cytosol | 1.1.1.35 | NZ_CP036532_1_2273788_2271812 or NZ_CP036532_1_379299_381452 | -
rxn07685 | Acetyl-CoA + OPC4-CoA ⇌ CoA + 3-Oxo-OPC6-CoA | cytosol | 2.3.1.9, 2.3.1.16 | - | -
rxn07684 | NAD + 3-Hydroxy-OPC6-CoA ⇌ H+ + NADH + 3-Oxo-OPC6-CoA | cytosol | 1.1.1.35 | NZ_CP036532_1_2273788_2271812 or NZ_CP036532_1_379299_381452 | -
rxn07689 | Acetyl-CoA + (+)-7-Isojasmonic acid CoA ⇌ CoA + 3-Oxo-OPC4-CoA | cytosol | 2.3.1.9, 2.3.1.16 | - | -
rxn07688 | NAD + 3-Hydroxy-OPC4-CoA ⇌ H+ + NADH + 3-Oxo-OPC4-CoA | cytosol | 1.1.1.35 | NZ_CP036532_1_2273788_2271812 or NZ_CP036532_1_379299_381452 | -
rxn07727 | Acetyl-CoA + (4Z,7Z,10Z,13Z,16Z,19Z)-Docosahexaenoyl-CoA ⇌ CoA + (6Z,9Z,12Z,15Z,18Z,21Z)-3-Oxotetracosahexa-6,9,12,15,18,21-enoyl-CoA | cytosol | 2.3.1.9, 2.3.1.16 | - | -
rxn07743 | Acetyl-CoA + (4Z,7Z,10Z,13Z,16Z)-Docosapentaenoyl-CoA ⇌ CoA + (6Z,9Z,12Z,15Z,18Z)-3-Oxotetracosapenta-6,9,12,15,18-enoyl-CoA | cytosol | 2.3.1.9, 2.3.1.16 | - | -
7-methyl-3-oxo-6-octenoyl-CoA:acetyl-CoA C-acyltransferase | CoA + 7-Methyl-3-oxo-6-octenoyl-CoA ⇌ Acetyl-CoA + 5-Methylhex-4-enoyl-CoA | cytosol | 2.3.1.9, 2.3.1.16 | - | -
3-methylcrotonyl-CoA:acetyl-CoA C-acyltransferase | CoA + 5-Methyl-3-oxo-4-hexenoyl-CoA ⇌ H+ + Acetyl-CoA + Dimethylacryloyl-CoA | cytosol | 2.3.1.9, 2.3.1.16 | - | -
(S)-3-Hydroxybutanoyl-CoA:NAD+ oxidoreductase | NAD + (S)-3-Hydroxybutyryl-CoA ⇌ H+ + NADH + Acetoacetyl-CoA | cytosol | 1.1.1.35 | NZ_CP036532_1_2273788_2271812 or NZ_CP036532_1_379299_381452 | -
3alpha,7alpha,24-trihydroxy-5beta-cholestanoyl-CoA:NAD+ oxidoreductase | NAD + 3alpha,7alpha,24-Trihydroxy-5beta-cholestanoyl-CoA ⇌ H+ + NADH + 3alpha,7alpha-Dihydroxy-5beta-24-oxocholestanoyl-CoA | cytosol | 1.1.1.35 | NZ_CP036532_1_2273788_2271812 or NZ_CP036532_1_379299_381452 | -
acetyl-CoA C-acyltransferase, putative / 3-ketoacyl-CoA thiolase, putative | CoA + 3alpha,7alpha-Dihydroxy-5beta-24-oxocholestanoyl-CoA → Propionyl-CoA + Chenodeoxyglycocholoyl-CoA | cytosol | 2.3.1.9, 2.3.1.16 | - | -
3alpha,7alpha,12alpha,24-tetrahydroxy-5beta-cholestanoyl-CoA:NAD+ oxidoreductase | NAD + 3alpha,7alpha,12alpha,24-Tetrahydroxy-5beta-cholestanoyl-CoA ⇌ H+ + NADH + 3alpha,7alpha,12alpha-Trihydroxy-5beta-24-oxocholestanoyl-CoA | cytosol | 1.1.1.35 | NZ_CP036532_1_2273788_2271812 or NZ_CP036532_1_379299_381452 | -
3alpha,7alpha,12alpha,24-tetrahydroxy-5beta-cholestanoyl-CoA:NAD+ oxidoreductase | NAD + (24R,25R)-3alpha,7alpha,12alpha,24-Tetrahydroxy-5beta-cholestan-26- oyl-CoA ⇌ H+ + NADH + 3alpha,7alpha,12alpha-Trihydroxy-5beta-24-oxocholestanoyl-CoA | cytosol | 1.1.1.35 | NZ_CP036532_1_2273788_2271812 or NZ_CP036532_1_379299_381452 | -
(3S)-3-Hydroxyacyl-CoA:NAD+ oxidoreductase | NAD + (Hydroxymethylphenyl)succinyl-CoA ⇌ H+ + NADH + Benzoylsuccinyl-CoA | cytosol | 1.1.1.35 | NZ_CP036532_1_2273788_2271812 or NZ_CP036532_1_379299_381452 | -
(S)-3-hydroxyacyl-CoA:NAD+ oxidoreductase | H+ + NADH + 3-Oxoadipyl-CoA → NAD + (3S)-3-Hydroxyadipyl-CoA | cytosol | 1.1.1.35 | NZ_CP036532_1_2273788_2271812 or NZ_CP036532_1_379299_381452 | -
3-hydroxy-5-methylhex-4-enoyl-CoA:NAD+ oxidoreductase | NAD + 3-Hydroxy-5-methylhex-4-enoyl-CoA ⇌ H+ + NADH + 5-Methyl-3-oxo-4-hexenoyl-CoA | cytosol | 1.1.1.35 | NZ_CP036532_1_2273788_2271812 or NZ_CP036532_1_379299_381452 | -
3-hydroxyacyl-CoA dehydrogenase (3-oxooctadecanoyl-CoA) | NAD + (S)-3-Hydroxyoctadecanoyl-CoA → H+ + NADH + 3-Oxostearoyl-CoA | cytosol | 1.1.1.35 | NZ_CP036532_1_2273788_2271812 or NZ_CP036532_1_379299_381452 | -
3-ketoacyl-CoA thiolase | CoA + 3-Oxostearoyl-CoA → H+ + Acetyl-CoA + Palmitoyl-CoA | cytosol | 2.3.1.9, 2.3.1.16 | - | -
3-Hydroxy-2-methylpropanoate:NAD+ oxidoreductase | NAD + (2R)-3-hydroxy-2-methylpropanoate ⇌ H+ + NADH + (2S)-2-methyl-3-oxopropanoate | cytosol | 1.1.1.35 | NZ_CP036532_1_2273788_2271812 or NZ_CP036532_1_379299_381452 or NZ_CP036532_1_904316_905152 | -

Genes: NZ_CP036532_1_2273788_2271812, NZ_CP036532_1_379299_381452, NZ_CP036532_1_904316_905152